Pathway: Terpenoid backbone biosynthesis - Liquorilactobacillus nagelii
KEGG pathway lng00900
Organism: Liquorilactobacillus nagelii (Prokaryotes > Bacteria > Bacilli > Liquorilactobacillus)
The steps and any description are KEGG's general ones. This genome's genes are matched to them by orthology.
Class: Metabolism > Metabolism of terpenoids and polyketides

## C10-C20 isoprenoid biosynthesis, bacteria (module M00364, complete in this genome)
1) Dimethylallyl diphosphate + Isopentenyl diphosphate => Geranyl diphosphate. Dimethylallyl diphosphate + Isopentenyl diphosphate <=> Diphosphate + Geranyl diphosphate (R01658, EC 2.5.1.1). Catalysed by geranylgeranyl diphosphate synthase, type II: BSQ50_06690.
2) Geranyl diphosphate + Isopentenyl diphosphate => trans,trans-Farnesyl diphosphate. Geranyl diphosphate + Isopentenyl diphosphate <=> Diphosphate + trans,trans-Farnesyl diphosphate (R02003, EC 2.5.1.10). Catalysed by geranylgeranyl diphosphate synthase, type II: BSQ50_06690.
3) trans,trans-Farnesyl diphosphate + Isopentenyl diphosphate => Geranylgeranyl diphosphate. trans,trans-Farnesyl diphosphate + Isopentenyl diphosphate <=> Diphosphate + Geranylgeranyl diphosphate (R02061, EC 2.5.1.29). Catalysed by geranylgeranyl diphosphate synthase, type II: BSQ50_06690.

## C5 isoprenoid biosynthesis, mevalonate pathway (module M00095, partly present)
1) Acetyl-CoA <=> Acetoacetyl-CoA. 2 Acetyl-CoA <=> CoA + Acetoacetyl-CoA (R00238, EC 2.3.1.9). Catalysed by acetyl-CoA C-acetyltransferase: BSQ50_09805.
2) Acetoacetyl-CoA + Acetyl-CoA => (S)-3-Hydroxy-3-methylglutaryl-CoA. (S)-3-Hydroxy-3-methylglutaryl-CoA + CoA <=> Acetyl-CoA + H2O + Acetoacetyl-CoA (R01978, EC 2.3.3.10). Catalysed by hydroxymethylglutaryl-CoA synthase: BSQ50_06765.
3) (S)-3-Hydroxy-3-methylglutaryl-CoA => (R)-Mevalonate. Reaction R02082. No gene is listed for this step.
4) (R)-Mevalonate => (R)-5-Phosphomevalonate. ATP + (R)-Mevalonate <=> ADP + (R)-5-Phosphomevalonate (R02245, EC 2.7.1.36). Catalysed by mevalonate kinase: BSQ50_04220.
5) (R)-5-Phosphomevalonate => (R)-5-Diphosphomevalonate. ATP + (R)-5-Phosphomevalonate <=> ADP + (R)-5-Diphosphomevalonate (R03245, EC 2.7.4.2). Catalysed by phosphomevalonate kinase: BSQ50_04210.
6) (R)-5-Diphosphomevalonate => Isopentenyl diphosphate. ATP + (R)-5-Diphosphomevalonate <=> ADP + Orthophosphate + Isopentenyl diphosphate + CO2 (R01121, EC 4.1.1.33). Catalysed by diphosphomevalonate decarboxylase: BSQ50_04215.
7) Isopentenyl diphosphate <=> Dimethylallyl diphosphate (R01123, EC 5.3.3.2). Catalysed by isopentenyl-diphosphate Delta-isomerase: BSQ50_04205.

## Further reactions
- (S)-3-Hydroxy-3-methylglutaryl-CoA <=> (R)-Mevalonate. (R)-Mevalonate + CoA + 2 NAD+ <=> (S)-3-Hydroxy-3-methylglutaryl-CoA + 2 NADH + 2 H+ (R02081, EC 1.1.1.88). Catalysed by hydroxymethylglutaryl-CoA reductase: BSQ50_01720.
- 2-C-Methyl-D-erythritol 4-phosphate => 4-(Cytidine 5'-diphospho)-2-C-methyl-D-erythritol. 2-C-Methyl-D-erythritol 4-phosphate + CTP <=> 4-(Cytidine 5'-diphospho)-2-C-methyl-D-erythritol + Diphosphate (R05633, EC 2.7.7.60). Catalysed by 2-C-methyl-D-erythritol 4-phosphate cytidylyltransferase: BSQ50_10920.
- 4-(Cytidine 5'-diphospho)-2-C-methyl-D-erythritol => 2-Phospho-4-(cytidine 5'-diphospho)-2-C-methyl-D-erythritol. 4-(Cytidine 5'-diphospho)-2-C-methyl-D-erythritol + ATP <=> 2-Phospho-4-(cytidine 5'-diphospho)-2-C-methyl-D-erythritol + ADP (R05634, EC 2.7.1.148). Catalysed by 4-diphosphocytidyl-2-C-methyl-D-erythritol kinase: BSQ50_01760.
- trans,trans-Farnesyl diphosphate => di-trans,poly-cis-Undecaprenyl diphosphate. trans,trans-Farnesyl diphosphate + 8 Isopentenyl diphosphate <=> di-trans,poly-cis-Undecaprenyl diphosphate + 8 Diphosphate (R06447, EC 2.5.1.31). Catalysed by undecaprenyl diphosphate synthase: BSQ50_06615.

## Modules complete in this genome
- C10-C20 isoprenoid biosynthesis, bacteria (M00364)
